Protein modification > O-linked glycosylation > serine/threonine O-linked glycosylation > OFT1 O-fucosyltransferase
Arabidopsis thaliana, MapMan bin assignment (Mercator4 X4, Ensembl Plants 39)

Identifier: 18.2.2.3
Parent bin: Protein modification > O-linked glycosylation > serine/threonine O-linked glycosylation

Genes assigned to this bin (1):
- AT3G05320 (O-fucosyltransferase family protein)
